L-methionine biosynthesis via salvage pathway in Smittium culicis

Class: Amino-acid biosynthesis. Proteins placed by automatic annotation (unreviewed entries).

Sub-pathway: L-methionine from S-methyl-5-thio-alpha-D-ribose 1-phosphate
Step 1 of 6: S-methyl-5-thioribose-1-phosphate isomerase (EC 5.3.1.23). Genes: MRI1 (AYI70_g8283, A0A1R1XGN8), MRI1 (AYI69_g4220, A0A1R1Y4A6)
  5-(methylsulfanyl)-alpha-D-ribose 1-phosphate = 5-(methylsulfanyl)-D-ribulose 1-phosphate [RHEA:19989]
Step 2 of 6: methylthioribulose 1-phosphate dehydratase (EC 4.2.1.109). Genes: MDE1 (AYI70_g5665, A0A1R1XTG6), MDE1 (AYI69_g6156, A0A1R1Y189)
  5-(methylsulfanyl)-D-ribulose 1-phosphate = 5-methylsulfanyl-2,3-dioxopentyl phosphate + H2O [RHEA:15549]
Step 5 of 6: acireductone dioxygenase (Ni(2+)-requiring) (EC 1.13.11.53); acireductone dioxygenase (Fe(2+)-requiring) (EC 1.13.11.54). Genes: ADI1 (AYI70_g6170, A0A1R1XIK3)
  1,2-dihydroxy-5-(methylsulfanyl)pent-1-en-3-one + O2 = 3-(methylsulfanyl)propanoate + CO + formate + 2 H(+) [RHEA:14161]
  1,2-dihydroxy-5-(methylsulfanyl)pent-1-en-3-one + O2 = 4-methylsulfanyl-2-oxobutanoate + formate + 2 H(+) [RHEA:24504]
Step 5 of 6: acireductone dioxygenase (Fe(2+)-requiring) (EC 1.13.11.54); acireductone dioxygenase (Ni(2+)-requiring) (EC 1.13.11.53). Genes: ADI1 (AYI69_g5439, A0A1R1Y5X0)
  1,2-dihydroxy-5-(methylsulfanyl)pent-1-en-3-one + O2 = 4-methylsulfanyl-2-oxobutanoate + formate + 2 H(+) [RHEA:24504]
  1,2-dihydroxy-5-(methylsulfanyl)pent-1-en-3-one + O2 = 3-(methylsulfanyl)propanoate + CO + formate + 2 H(+) [RHEA:14161]
